Lipid IV(A) biosynthesis in Oceanisphaera psychrotolerans

Class: Glycolipid biosynthesis. Proteins placed by automatic annotation (unreviewed entries).

Sub-pathway: lipid IV(A) from (3R)-3-hydroxytetradecanoyl-[acyl-carrier-protein] and UDP-N-acetyl-alpha-D-glucosamine
Step 1 of 6: acyl-[acyl-carrier-protein]--UDP-N-acetylglucosamine O-acyltransferase (EC 2.3.1.129). Genes: lpxA (BFR47_03890, A0A1J4QCD5)
  a (3R)-hydroxyacyl-[ACP] + UDP-N-acetyl-alpha-D-glucosamine = a UDP-3-O-[(3R)-3-hydroxyacyl]-N-acetyl-alpha-D-glucosamine + holo-[ACP] [RHEA:67812]
Step 2 of 6: UDP-3-O-acyl-N-acetylglucosamine deacetylase (EC 3.5.1.108). Genes: lpxC (BFR47_13735, A0A1J4QEB7)
  a UDP-3-O-[(3R)-3-hydroxyacyl]-N-acetyl-alpha-D-glucosamine + H2O = a UDP-3-O-[(3R)-3-hydroxyacyl]-alpha-D-glucosamine + acetate [RHEA:67816]
Step 4 of 6: UDP-2,3-diacylglucosamine diphosphatase (EC 3.6.1.54). Genes: lpxH (BFR47_04280, A0A1J4QBG3)
  UDP-2-N,3-O-bis[(3R)-3-hydroxytetradecanoyl]-alpha-D-glucosamine + H2O = 2-N,3-O-bis[(3R)-3-hydroxytetradecanoyl]-alpha-D-glucosaminyl 1-phosphate + UMP + 2 H(+) [RHEA:25213]
Step 6 of 6: tetraacyldisaccharide 4'-kinase (EC 2.7.1.130). Genes: lpxK (BFR47_14665, A0A1J4QCA6)
  a lipid A disaccharide + ATP = a lipid IVA + ADP + H(+) [RHEA:67840]
